folate polyglutamylation II

Organism: Kalanchoe fedtschenkoi
Source: KfedtschenkoiCyc enzyme list, placed on PMN pathways by enzyme name (computationally predicted pathway/genome database)

Identifier: PWY-2161B-PMN
Pathway class: Folate Biosynthesis
Linked pathways: tetrahydrofolate biosynthesis II

Summary (from the reference record of this pathway):
General background: Folates represent key compounds involved in one-carbon metabolism including the biosynthesis of methionine, purines, thymidylate and panthotenate [PMID 11337394]. In general, tetrahydrofolates have a γ-linked polyglutamyl tail with up to seven residues linked to the first glutamate which are subject to ongoing synthesis and turnover [PMID 11960743]. The polyglutamyl tail has been discussed as critical pre-condition for enzyme activity; whereas in contrast to that most carriers prefer monoglutamates [PMID 11310973] About the pathway: There are two enzymes involved in this pathway, the folylpolyglutamate synthase that catalyzes the conversion of folates to polyglutamates and the γ-glutamyl hydrolase (also referred to as pteroyl-γ-glutamyl hydrolase that catalyzes the opposite reaction. Both folypolylglutamate synthase and γ-glutamyl hydrolase exist in Arabidopsis as small gene families. Three cDNA's encoded for folylpolyglutamate synthetase activity (FPGS) but did not exhibit any dihydrofolate synthetase activity (DHFS). The FPGS in generating the polyglutamylated isoforms prevent the transport of unconjugated tetrahydrofolates and process their cell-compartment-dependent biosynthesis [PMID 11752472]. The γ-glutamyl hydrolase has been shown to exist in Arabidopsis in a small family of genes that are tandemly arranged on chromosome 1. Two out of those three genes encoding for the hydrolase have been recombinant expressed and partially characterized in E. coli. They differ in terms of their cleavage pattern indicating that they may complement each other in hydrolyzing the polyglutamyl tail in vivo [PMID 15961386]. It is also interesting to notice the finding that folate deglutamylation may occur extracellularly in plants although the physiological meaning remains to be determined [PMID 8912628].

Reactions in order:
1. a tetrahydrofolate + n-1 H2O => 5,6,7,8-tetrahydrofolate + n-1 L-glutamate (EC 3.4.19.9; RXN-3741)
   enzyme: Folatepolyglutamate(n), encoded by Kaladp0011s1367, Kaladp0054s0005
   follows step 2
2. a folylpolyglutamate(n) + L-glutamate + ATP => a folylpolyglutamate(n) + phosphate + ADP (EC 6.3.2.17; RXN-3742)
   enzyme: Tetrahydrofolate synthase, encoded by Kaladp0083s0078, Kaladp0496s0011, Kaladp0067s0008

Genes (5): Kaladp0011s1367, Kaladp0054s0005, Kaladp0083s0078, Kaladp0496s0011, Kaladp0067s0008
